Propanoyl-CoA degradation in Marinilabilia salmonicolor

Class: Metabolic intermediate metabolism. Proteins placed by automatic annotation (unreviewed entries).

Sub-pathway: succinyl-CoA from propanoyl-CoA
Step 3 of 3: methylmalonyl-CoA mutase (EC 5.4.99.2). Genes: DFO77_10128 (A0A368VG54)
  (R)-methylmalonyl-CoA = succinyl-CoA [RHEA:22888]
